7,8-dihydroneopterin triphosphate biosynthesis in Limihaloglobus sulfuriphilus

Class: Cofactor biosynthesis. Proteins placed by automatic annotation (unreviewed entries).

Sub-pathway: 7,8-dihydroneopterin triphosphate from GTP
Step 1 of 1: GTP cyclohydrolase I (EC 3.5.4.16). Genes: folE (SMSP2_01248, A0A1Q2MDV5)
  GTP + H2O = 7,8-dihydroneopterin 3'-triphosphate + formate + H(+) [RHEA:17473]
